L-arginine biosynthesis in Sphingomonas edaphi

Class: Amino-acid biosynthesis. Proteins placed by automatic annotation (unreviewed entries).

Sub-pathway: N(2)-acetyl-L-ornithine from L-glutamate
Step 1 of 4: amino-acid N-acetyltransferase (EC 2.3.1.1); glutamate N-acetyltransferase (EC 2.3.1.35). Genes: argJ (D3M59_11760, A0A418PY81)
  L-glutamate + acetyl-CoA = N-acetyl-L-glutamate + CoA + H(+) [RHEA:24292]
  N(2)-acetyl-L-ornithine + L-glutamate = N-acetyl-L-glutamate + L-ornithine [RHEA:15349]
Step 2 of 4: acetylglutamate kinase (EC 2.7.2.8). Genes: argB (D3M59_11765, A0A418PY16)
  N-acetyl-L-glutamate + ATP = N-acetyl-L-glutamyl 5-phosphate + ADP [RHEA:14629]
Step 3 of 4: N-acetyl-gamma-glutamyl-phosphate reductase (EC 1.2.1.38). Genes: argC (D3M59_11755, A0A418PY45)
  N-acetyl-L-glutamate 5-semialdehyde + phosphate + NADP(+) = N-acetyl-L-glutamyl 5-phosphate + NADPH + H(+) [RHEA:21588]
Step 4 of 4: acetylornithine transaminase (EC 2.6.1.11). Genes: argD (D3M59_09540, A0A418PYX4)
  N(2)-acetyl-L-ornithine + 2-oxoglutarate = N-acetyl-L-glutamate 5-semialdehyde + L-glutamate [RHEA:18049]

Sub-pathway: carbamoyl phosphate from bicarbonate
Step 1 of 1: carbamoyl-phosphate synthase (glutamine-hydrolyzing) (EC 6.3.5.5). Genes: carA (D3M59_00635, A0A418Q0M1)
  hydrogencarbonate + L-glutamine + 2 ATP + H2O = carbamoyl phosphate + L-glutamate + 2 ADP + phosphate + 2 H(+) [RHEA:18633]
  L-glutamine + H2O = L-glutamate + NH4(+) [RHEA:15889]
Step 1 of 1: carbamoyl-phosphate synthase (glutamine-hydrolyzing) (EC 6.3.5.5); carbamoyl-phosphate synthase (ammonia) (EC 6.3.4.16). Genes: carB (D3M59_00645, A0A418Q0U0)
  hydrogencarbonate + L-glutamine + 2 ATP + H2O = carbamoyl phosphate + L-glutamate + 2 ADP + phosphate + 2 H(+) [RHEA:18633]
  hydrogencarbonate + NH4(+) + 2 ATP = carbamoyl phosphate + 2 ADP + phosphate + 2 H(+) [RHEA:18029]

Sub-pathway: L-arginine from L-ornithine and carbamoyl phosphate
Step 2 of 3: argininosuccinate synthase (EC 6.3.4.5). Genes: argG (D3M59_05670, A0A418Q3E5)
  L-citrulline + L-aspartate + ATP = 2-(N(omega)-L-arginino)succinate + AMP + diphosphate + H(+) [RHEA:10932]
Step 3 of 3: argininosuccinate lyase (EC 4.3.2.1). Genes: argH (D3M59_05575, A0A418Q3D2)
  2-(N(omega)-L-arginino)succinate = fumarate + L-arginine [RHEA:24020]

Not placed at a step:
Other members. Genes: argR (D3M59_11770, A0A418PXX0)
